Ergothioneine biosynthesis in Mycobacterium terramassiliense

Class: Amino-acid biosynthesis. Proteins placed by automatic annotation (unreviewed entries).

Member: glutamate--cysteine ligase (EC 6.3.2.2). Genes: egtA (MTAB308_3566, A0A2U3NEW3)
  L-cysteine + L-glutamate + ATP = gamma-L-glutamyl-L-cysteine + ADP + phosphate + H(+) [RHEA:13285]
Member: L-histidine N(alpha)-methyltransferase (EC 2.1.1.44). Genes: egtD (MTAB308_3569, A0A2U3NEZ6)
  L-histidine + 3 S-adenosyl-L-methionine = hercynine + 3 S-adenosyl-L-homocysteine + 3 H(+) [RHEA:38471]
Member: gamma-glutamyl hercynylcysteine S-oxide synthase (EC 1.14.99.50). Genes: egtB (MTAB308_3567, A0A2U3NEZ3)
  gamma-L-glutamyl-L-cysteine + hercynine + O2 = gamma-L-glutamyl-hercynylcysteine S-oxide + H2O [RHEA:42672]
Member: gamma-glutamyl hercynylcysteine S-oxide hydrolase (EC 3.5.1.118). Genes: egtC (MTAB308_3568, A0A2U3NEX6)
  gamma-L-glutamyl-hercynylcysteine S-oxide + H2O = S-(hercyn-2-yl)-L-cysteine S-oxide + L-glutamate [RHEA:42684]
